A KEGG organism pathway
Organism: Fontisubflavum oceani (Prokaryotes > Bacteria > Alphaproteobacteria > Fontisubflavum)
Derived from the reference map by orthology, which does not show that the pathway is active here.

[Reaction sequence 1 (genes listed for only part of it)]
1) alpha-D-Glucose => alpha-D-Glucose 6-phosphate. ATP + alpha-D-Glucose <=> ADP + alpha-D-Glucose 6-phosphate (R01786, EC 2.7.1.2). Catalysed by glucokinase: QTA57_12870.
2) alpha-D-Glucose 6-phosphate <=> D-Fructose 6-phosphate (R13199, EC 5.3.1.9). Catalysed by glucose-6-phosphate isomerase: pgi (QTA57_13005).
3) D-Fructose 6-phosphate => D-Fructose 1,6-bisphosphate. ATP + D-Fructose 6-phosphate <=> ADP + D-Fructose 1,6-bisphosphate (R00756, EC 2.7.1.11). Catalysed by 6-phosphofructokinase 2: QTA57_10575.
4) D-Fructose 1,6-bisphosphate <=> Glycerone phosphate + D-Glyceraldehyde 3-phosphate (R01068, EC 4.1.2.13). Catalysed by fructose-bisphosphate aldolase, class I: QTA57_11905; fructose-bisphosphate aldolase, class II: QTA57_10635.
5) Glycerone phosphate <=> D-Glyceraldehyde 3-phosphate. D-Glyceraldehyde 3-phosphate <=> Glycerone phosphate (R01015, EC 5.3.1.1). Catalysed by triosephosphate isomerase (TIM): tpiA (QTA57_15055).
6) D-Glyceraldehyde 3-phosphate <=> 3-Phospho-D-glyceroyl phosphate. D-Glyceraldehyde 3-phosphate + Orthophosphate + NAD+ <=> 3-Phospho-D-glyceroyl phosphate + NADH + H+ (R01061, EC 1.2.1.12). Catalysed by glyceraldehyde 3-phosphate dehydrogenase (phosphorylating): gap (QTA57_11920), gap (QTA57_11930).
7) 3-Phospho-D-glyceroyl phosphate <=> 3-Phospho-D-glycerate. ATP + 3-Phospho-D-glycerate <=> ADP + 3-Phospho-D-glyceroyl phosphate (R01512, EC 2.7.2.3). Catalysed by phosphoglycerate kinase: QTA57_11915.
8) 3-Phospho-D-glycerate <=> 2-Phospho-D-glycerate. 2-Phospho-D-glycerate <=> 3-Phospho-D-glycerate (R01518, EC 5.4.2.12). Catalysed by 2,3-bisphosphoglycerate-independent phosphoglycerate mutase: gpmI (QTA57_05560).
9) 2-Phospho-D-glycerate <=> Phosphoenolpyruvate. Reaction R00658. No gene is listed for this step.
10) Phosphoenolpyruvate => Pyruvate. ATP + Pyruvate <=> ADP + Phosphoenolpyruvate (R00200, EC 2.7.1.40). Catalysed by pyruvate kinase: pyk (QTA57_06640).

[Reaction sequence 2 (genes listed for only part of it)]
1) Oxaloacetate => Phosphoenolpyruvate. ATP + Oxaloacetate <=> ADP + Phosphoenolpyruvate + CO2 (R00341, EC 4.1.1.49). Catalysed by phosphoenolpyruvate carboxykinase (ATP): QTA57_07120.
2) Phosphoenolpyruvate <=> 2-Phospho-D-glycerate. Reaction R00658. No gene is listed for this step.
3) 2-Phospho-D-glycerate <=> 3-Phospho-D-glycerate. Reaction R01518 (gpmI), as in step 8 of reaction sequence 1.
4) 3-Phospho-D-glycerate <=> 3-Phospho-D-glyceroyl phosphate. Reaction R01512 (QTA57_11915), as in step 7 of reaction sequence 1.
5) 3-Phospho-D-glyceroyl phosphate <=> D-Glyceraldehyde 3-phosphate. Reaction R01061 (gap), as in step 6 of reaction sequence 1.
6) D-Glyceraldehyde 3-phosphate <=> Glycerone phosphate. Reaction R01015 (tpiA), as in step 5 of reaction sequence 1.
7) Glycerone phosphate + D-Glyceraldehyde 3-phosphate <=> D-Fructose 1,6-bisphosphate. Reaction R01068 (QTA57_11905, QTA57_10635), as in step 4 of reaction sequence 1.
8) D-Fructose 1,6-bisphosphate => D-Fructose 6-phosphate. D-Fructose 1,6-bisphosphate + H2O <=> D-Fructose 6-phosphate + Orthophosphate (R00762, EC 3.1.3.11). Catalysed by fructose-1,6-bisphosphatase II / sedoheptulose-1,7-bisphosphatase: glpX (QTA57_10235).

[Further reactions]
Pyruvate + Thiamin diphosphate => 2-(alpha-Hydroxyethyl)thiamine diphosphate. Pyruvate + Thiamin diphosphate <=> 2-(alpha-Hydroxyethyl)thiamine diphosphate + CO2 (R00014, EC 1.2.4.1). Catalysed by pyruvate dehydrogenase E1 component subunit beta: QTA57_11885.
2-(alpha-Hydroxyethyl)thiamine diphosphate + Enzyme N6-(lipoyl)lysine <=> [Dihydrolipoyllysine-residue acetyltransferase] S-acetyldihydrolipoyllysine + Thiamin diphosphate (R03270, EC 1.2.4.1). Catalysed by pyruvate dehydrogenase E1 component subunit beta: QTA57_11885.
[Dihydrolipoyllysine-residue acetyltransferase] S-acetyldihydrolipoyllysine <=> Acetyl-CoA + Enzyme N6-(dihydrolipoyl)lysine. Acetyl-CoA + Enzyme N6-(dihydrolipoyl)lysine <=> CoA + [Dihydrolipoyllysine-residue acetyltransferase] S-acetyldihydrolipoyllysine (R02569, EC 2.3.1.12). Catalysed by pyruvate dehydrogenase E2 component (dihydrolipoyllysine-residue acetyltransferase): QTA57_11875, QTA57_14165.
Enzyme N6-(dihydrolipoyl)lysine <=> Enzyme N6-(lipoyl)lysine. Enzyme N6-(dihydrolipoyl)lysine + NAD+ <=> Enzyme N6-(lipoyl)lysine + NADH + H+ (R07618, EC 1.8.1.4). Catalysed by dihydrolipoyl dehydrogenase: lpdA (QTA57_15110).
beta-D-Glucose => beta-D-Glucose 6-phosphate. ATP + beta-D-Glucose <=> ADP + beta-D-Glucose 6-phosphate (R01600, EC 2.7.1.2). Catalysed by glucokinase: QTA57_12870.
alpha-D-Glucose 6-phosphate <=> beta-D-Glucose 6-phosphate (R02739, EC 5.3.1.9). Catalysed by glucose-6-phosphate isomerase: pgi.
alpha-D-Glucose 6-phosphate <=> beta-D-Fructose 6-phosphate (R02740, EC 5.3.1.9). Catalysed by glucose-6-phosphate isomerase: pgi.
Pyruvate <=> Phosphoenolpyruvate. ATP + Pyruvate + H2O <=> AMP + Phosphoenolpyruvate + Orthophosphate (R00199, EC 2.7.9.2). Catalysed by pyruvate, water dikinase: ppsA (QTA57_17700).
Pyruvate <=> Phosphoenolpyruvate. ATP + Pyruvate + Orthophosphate <=> AMP + Phosphoenolpyruvate + Diphosphate (R00206, EC 2.7.9.1). Catalysed by pyruvate, orthophosphate dikinase: QTA57_17055.
Acetate => Acetyl-CoA. ATP + Acetate + CoA <=> AMP + Diphosphate + Acetyl-CoA (R00235, EC 6.2.1.1). Catalysed by acetyl-CoA synthetase: acsA (QTA57_14175).
Acetaldehyde <=> Acetate. Acetaldehyde + NAD+ + H2O <=> Acetate + NADH + H+ (R00710, EC 1.2.1.3). Catalysed by aldehyde dehydrogenase (NAD+): QTA57_02000, QTA57_02065, QTA57_03950, QTA57_10130.
(S)-Lactate <=> Pyruvate. (S)-Lactate + NAD+ <=> Pyruvate + NADH + H+ (R00703, EC 1.1.1.27). Catalysed by L-lactate dehydrogenase: QTA57_06620.
Ethanol <=> Acetaldehyde. Ethanol + NAD+ <=> Acetaldehyde + NADH + H+ (R00754, EC 1.1.1.1). Catalysed by S-(hydroxymethyl)glutathione dehydrogenase / alcohol dehydrogenase: QTA57_04760; alcohol dehydrogenase, propanol-preferring: adhP (QTA57_05755), QTA57_15440, QTA57_18010.
D-Glucose 1-phosphate <=> alpha-D-Glucose 6-phosphate (R00959, EC 5.4.2.2). Catalysed by phosphomannomutase / phosphoglucomutase: QTA57_07760.

Name of this pathway: Glycolysis / Gluconeogenesis - Fontisubflavum oceani
KEGG pathway rhoc00010
Class: Metabolism > Carbohydrate metabolism
